N-acetylneuraminate degradation in Ictalurus punctatus

Class: Amino-sugar metabolism. Proteins placed by automatic annotation (unreviewed entries).

Sub-pathway: D-fructose 6-phosphate from N-acetylneuraminate
Step 4 of 5: N-acetylglucosamine-6-phosphate deacetylase (EC 3.5.1.25). Genes: amdhd2 (W5UGL7)
  N-acetyl-D-glucosamine 6-phosphate + H2O = D-glucosamine 6-phosphate + acetate [RHEA:22936]

Not placed at a step:
Member: N-acylglucosamine 2-epimerase (EC 5.1.3.8). Genes: RENBP (W5U829), renbp (A0A2D0R0L1)
  an N-acyl-D-glucosamine = an N-acyl-D-mannosamine [RHEA:19033]
